Organism: Trifolium pratense
Source: MapMan bin assignment (PLAZA 5.0)

Genes assigned to this bin (1):
- TPR.G28381

MapMan bin: Polyamine metabolism > polyamine degradation > FAD-dependent polyamine oxidase activities > cytosolic polyamine oxidase (PAO1)
Identifier: 8.5.2.1
Parent bin: Polyamine metabolism > polyamine degradation > FAD-dependent polyamine oxidase activities
